Organism: Thermoanaerobacterium thermosaccharolyticum M0795, genome GCF_000328545.1 (Clostridia); 2 of 33 orthologous groups of one pathway present.

- Rpl7Ae, Ribosomal protein L7Ae (RNA K-turn-binding protein) (COG1358): THETHE_RS01840 (WP_015310890.1, 81 aa), THETHE_RS06665 (WP_015311618.1, 106 aa)
- RPL14A, Ribosomal protein L14E/L6E/L27E (COG2163): THETHE_RS01985 (WP_013297000.1, 90 aa)
Not found in this genome: RPP1A (COG2058), RPL13 (COG4352), RPL15A (COG1632), RPL18A (COG1727), RPL19A (COG2147), RPL20A (COG2157), RPL21A (COG2139), RPL24A (COG2075), RPL30E (COG1911), RPL31A (COG2097), Rpl32e (COG1717), RPL34A (COG2174), Rpl35A (COG2451), RPL43A (COG1997), RPL37A (COG2126), RPL39 (COG2167), RPL40A (COG1552), RPL42A (COG1631), RPS3A (COG1890), RPS4A (COG1471), RPS6A (COG2125), RPS8A (COG2007), RPS17A (COG1383), RPS19A (COG2238), RPS24A (COG2004), RPS25 (COG4901), RPS26B (COG4830), RPS27ae (COG1998), RPS27A (COG2051), RPS28A (COG2053), RPS30 (COG4919)

Pathway or system: Archaeal ribosomal proteins.
